# Two-component system - Kitasatospora camelliae
KEGG pathway kcm02020
Organism: Kitasatospora camelliae (Prokaryotes > Bacteria > Actinomycetota > Kitasatospora)
Derived from the reference map by orthology, which does not show that the pathway is active here.
Only part of this genome's gene assignments is listed here.
Class: Environmental Information Processing > Signal transduction

Two-component signal transduction systems enable bacteria to sense, respond, and adapt to changes in their environment or in their intracellular state. Each two-component system consists of a sensor protein-histidine kinase (HK) and a response regulator (RR). In the prototypical two-component pathway, the sensor HK phosphorylates its own conserved His residue in response to a signal(s) in the environment. Subsequently, the phosphoryl group of HK is transferred onto a specific Asp residue on the RR. The activated RR can then effect changes in cellular physiology, often by regulating gene expression. Two-component pathways thus often enable cells to sense and respond to stimuli by inducing changes in transcription.

Interactions and regulation (reference wiring, genes placed by orthology)
- Key: -> activation, -| inhibition, => induced expression, =| repressed expression, --- binding, -+- dissociation, ..> indirect effect, -/- lost interaction, ... state change.
- mtrA => dnaA

Genes
- cydB (ABWK59_03940): cytochrome bd ubiquinol oxidase subunit II [K00426; EC 7.1.1.7]
- cydB (ABWK59_18235): cytochrome bd ubiquinol oxidase subunit II [K00426; EC 7.1.1.7]
- ABWK59_09700: alkaline phosphatase D family protein [K01113; EC 3.1.3.1]
- ABWK59_33095: alkaline phosphatase D family protein [K01113; EC 3.1.3.1]
- ABWK59_03185: glycoside hydrolase family 9 protein [K01179; EC 3.2.1.4]
- kdpA (ABWK59_00780): potassium-transporting ATPase potassium-binding subunit [K01546]
- kdpB (ABWK59_00775): potassium-transporting ATPase ATP-binding subunit [K01547; EC 7.2.2.6]
- kdpB (ABWK59_05025): potassium-transporting ATPase ATP-binding subunit [K01547; EC 7.2.2.6]
- kdpC (ABWK59_00770): potassium-transporting ATPase KdpC subunit [K01548]
- wecB (ABWK59_00115): UDP-N-acetylglucosamine 2-epimerase (non-hydrolysing) [K01791; EC 5.1.3.14]
- wecB (ABWK59_24025): UDP-N-acetylglucosamine 2-epimerase (non-hydrolysing) [K01791; EC 5.1.3.14]
- pstS (ABWK59_02965): phosphate transport system substrate-binding protein [K02040]
- pstS (ABWK59_19060): phosphate transport system substrate-binding protein [K02040]
- dnaA (ABWK59_17830): chromosomal replication initiator protein [K02313]
- whiG (ABWK59_22955): RNA polymerase sigma factor FliA [K02405]
- ABWK59_27405: hypothetical protein [K02651]
- uraH (ABWK59_27150): 5-hydroxyisourate hydrolase [K07127; EC 3.5.2.17]
- mtrA (ABWK59_13535): two-component system, OmpR family, response regulator MtrA [K07670]
- ABWK59_28045: FtsX-like permease family protein [K09813]
- ABWK59_33220: lantibiotic dehydratase [K20483; EC 3.13.2.4]
- ABWK59_00075: hypothetical protein [K25307; EC 3.1.3.48]
- ABWK59_22030: protein-tyrosine-phosphatase [K25307; EC 3.1.3.48]
- ABWK59_34005: low molecular weight phosphotyrosine protein phosphatase [K25307; EC 3.1.3.48]
